Organism: Arabidopsis halleri
Source: AhalleriCyc enzyme list, placed on PMN pathways by enzyme name (computationally predicted pathway/genome database)

Reaction steps:
1. NAD(P)H + 2-oxoglutarate + ammonium + H+ <=> NAD(P)+ + H2O + L-glutamate (EC 1.4.1.3)
   enzyme: glutamate dehydrogenase, encoded by Ah6G19850, Ah1G50260, Ah6G07970

Genes (3): Ah6G19850, Ah1G50260, Ah6G07970

Pathway name: L-glutamate biosynthesis II

Identifier: GLUTAMATE-SYN2-PWY
Pathway class: L-glutamate Biosynthesis
Evidence in the reference record: computational

Summary (from the reference record of this pathway):
Summary from MetaCyc: Glutamate is biosynthesized in the mitochondrion from the tricarboxylic acid (TCA) cycle intermediate α-ketoglutarate. As shown in this pathway, glutamate dehydrogenase NAD(P)+ produces glutamate by reductive amination of α-ketoglutarate with ammonia. Glutamate is a precursor of proline, ornithine, arginine and glutamine. Other reactions of glutamate biosynthesis are also found. In bacteria, glutamate dehydrogenase and glutamate synthase are both involved in ammonia assimilation. Glutamate synthase (NADPH) (see pathway glutamate biosynthesis I) is widespread in bacteria and is utilized at low concentrations of ammonia. Glutamate dehydrogenase (NADP+) (see pathway glutamate biosynthesis III) does not appear to operate when ammonia is scarce. In fungi and plants, glutamate synthase (NADH) is also involved in ammonia assimilation (see pathway glutamate biosynthesis IV). Plants and cyanobacteria [PMID 10898944] can use a ferredoxin-dependent glutamate synthase (see pathway glutamate biosynthesis V).
